EMBL GEMs Basilea psittacipulmonis DSM 24701: Glyoxylate Metabolism
Organism: Basilea psittacipulmonis DSM 24701
3 reactions and 1 gene.
The model file names no subsystems; reactions are grouped by the subsystem or pathway that their identifiers have in BiGG, VMH, KEGG or MetaCyc, so a group may be only a fragment of its pathway.

1. Glycerate kinase (GLYCK), EC 2.7.1.31
   ATP + (R)-Glycerate => 3-Phospho-D-glycerate + ADP + H+  (cytosol)

2. Glycolate dehydrogenase (NAD) (GLYCLTDx), EC 1.1.1.79
   Glyoxylate + H+ + NADH => Glycolate + NAD+  (cytosol)
   Genes: WP_051919327.1

3. Glycolate dehydrogenase (NADP) (GLYCLTDy), EC 1.1.1.79
   Glyoxylate + H+ + NADPH => Glycolate + NADP+  (cytosol)
   Genes: WP_051919327.1